Organism: Ostreococcus lucimarinus
Source: MapMan bin assignment (Mercator4 X4, Ensembl Plants 39)

Genes assigned to this bin (1):
- OSTLU_37610 (predicted protein)

MapMan bin: Coenzyme metabolism > iron-sulfur cluster assembly machineries > plastidial SUF system > transfer phase > HCF101 component
Identifier: 7.11.1.2.3
Parent bin: Coenzyme metabolism > iron-sulfur cluster assembly machineries > plastidial SUF system > transfer phase
